Organism: Elaeis guineensis
Source: MapMan bin assignment (PLAZA 5.0)

Genes assigned to this bin (3):
- p5.00_sc00007_p0214
- p5.00_sc00084_p0120
- p5.00_sc00237_p0006

MapMan bin: Protein homeostasis > ubiquitin-proteasome system > ubiquitin-fold protein conjugation > Cullin-based ubiquitylation complexes > CUL3-BTB E3 ubiquitin ligase complexes > BTB/POZ substrate adaptor activities > substrate adaptor (BPM)
Identifier: 19.2.2.8.2.2.6
Parent bin: Protein homeostasis > ubiquitin-proteasome system > ubiquitin-fold protein conjugation > Cullin-based ubiquitylation complexes > CUL3-BTB E3 ubiquitin ligase complexes > BTB/POZ substrate adaptor activities
